Adenosylcobalamin biosynthesis in Viridibacillus arenosi FSL R5-213

Class: Cofactor biosynthesis. Proteins placed by automatic annotation (unreviewed entries).

Sub-pathway: cob(II)yrinate a,c-diamide from sirohydrochlorin (anaerobic route)
Step 6 of 10: cobalt-precorrin-5B (C(1))-methyltransferase (EC 2.1.1.195). Genes: cbiD (C176_06342, W4F1H7)
  Co-precorrin-5B + S-adenosyl-L-methionine = Co-precorrin-6A + S-adenosyl-L-homocysteine [RHEA:26285]
Step 10 of 10: cobyrinate a,c-diamide synthase (glutamine-hydrolyzing) (EC 6.3.5.11). Genes: cbiA (C176_06367, W4F1I5)
  cob(II)yrinate + 2 L-glutamine + 2 ATP + 2 H2O = cob(II)yrinate a,c diamide + 2 L-glutamate + 2 ADP + 2 phosphate + 2 H(+) [RHEA:26289]

Sub-pathway: adenosylcobalamin from cob(II)yrinate a,c-diamide
Step 2 of 7: corrinoid adenosyltransferase (EC 2.5.1.17). Genes: C176_03758 (W4F423)
  2 cob(II)alamin + reduced [electron-transfer flavoprotein] + 2 ATP = 2 adenosylcob(III)alamin + 2 triphosphate + oxidized [electron-transfer flavoprotein] + 3 H(+) [RHEA:28671]
  2 cob(II)yrinate a,c diamide + reduced [electron-transfer flavoprotein] + 2 ATP = 2 adenosylcob(III)yrinate a,c-diamide + 2 triphosphate + oxidized [electron-transfer flavoprotein] + 3 H(+) [RHEA:11528]
Step 5 of 7: adenosylcobinamide-phosphate guanylyltransferase (EC 2.7.7.62); adenosylcobinamide kinase (EC 2.7.1.156). Genes: C176_03778 (W4F309)
  adenosylcob(III)inamide phosphate + GTP + H(+) = adenosylcob(III)inamide-GDP + diphosphate [RHEA:22712]
  adenosylcob(III)inamide + GTP = adenosylcob(III)inamide phosphate + GDP + H(+) [RHEA:15765]
  adenosylcob(III)inamide + ATP = adenosylcob(III)inamide phosphate + ADP + H(+) [RHEA:15769]
Step 7 of 7: adenosylcobinamide-GDP ribazoletransferase (EC 2.7.8.26). Genes: cobS (C176_03773, W4F4I2)
  alpha-ribazole + adenosylcob(III)inamide-GDP = adenosylcob(III)alamin + GMP + H(+) [RHEA:16049]
  alpha-ribazole 5'-phosphate + adenosylcob(III)inamide-GDP = adenosylcob(III)alamin 5'-phosphate + GMP + H(+) [RHEA:23560]

Not placed at a step:
Other members. Genes: cbiM (C176_06312, W4F0C6), C176_06337 (W4F0D1), C176_06322 (W4F0I6), C176_06347 (W4F0J2), cobQ (C176_06392, W4F1J0), cbiN (C176_06307, W4F1V3), C176_06332 (W4F1V9), C176_06357 (W4F1W4), C176_06352 (W4F2K9), C176_03763 (W4F386), cobD (C176_03788, W4F388)
